Organism: Medicago truncatula
Source: MapMan bin assignment (PLAZA 5.0)

DNA helicase (1):
Medtr7g075463

MSH4-MSH5 Holliday junction stabilizing heterodimer (2):
Medtr5g093110, Medtr5g012900

Transverse filament protein of synaptonemal complex (1):
Medtr5g063730

SHOC1-PTD heterodimer (2):
Medtr2g010410, Medtr6g045357

Accessory protein (1):
Medtr7g080880

Double Holliday junction resolving protein (1):
Medtr5g024250

Pachytene checkpoint protein (1):
Medtr3g076930

Accessory protein (1):
Medtr8g054400

Accessory protein (1):
Medtr7g094790

MapMan bin: Cell cycle organisation > mitosis and meiosis > meiotic recombination > meiotic crossover > class I interference-sensitive crossover pathway
Identifier: 13.3.5.5.1
Parent bin: Cell cycle organisation > mitosis and meiosis > meiotic recombination > meiotic crossover
Child terms with annotated genes: Cell cycle organisation > mitosis and meiosis > meiotic recombination > meiotic crossover > class I interference-sensitive crossover pathway > DNA helicase (RCK/MER3) (1); Cell cycle organisation > mitosis and meiosis > meiotic recombination > meiotic crossover > class I interference-sensitive crossover pathway > MSH4-MSH5 Holliday junction stabilizing heterodimer (2); Cell cycle organisation > mitosis and meiosis > meiotic recombination > meiotic crossover > class I interference-sensitive crossover pathway > transverse filament protein of synaptonemal complex (ZYP1/ZIP1) (1); Cell cycle organisation > mitosis and meiosis > meiotic recombination > meiotic crossover > class I interference-sensitive crossover pathway > SHOC1-PTD heterodimer (2); Cell cycle organisation > mitosis and meiosis > meiotic recombination > meiotic crossover > class I interference-sensitive crossover pathway > accessory protein (SPO22/ZIP4) (1); Cell cycle organisation > mitosis and meiosis > meiotic recombination > meiotic crossover > class I interference-sensitive crossover pathway > double Holliday junction resolving protein (MLH3) (1); Cell cycle organisation > mitosis and meiosis > meiotic recombination > meiotic crossover > class I interference-sensitive crossover pathway > pachytene checkpoint protein (PCH2/CRC1) (1); Cell cycle organisation > mitosis and meiosis > meiotic recombination > meiotic crossover > class I interference-sensitive crossover pathway > accessory protein (HEI10/ZIP3) (1); Cell cycle organisation > mitosis and meiosis > meiotic recombination > meiotic crossover > class I interference-sensitive crossover pathway > accessory protein (BVF1) (1)
